Methane metabolism - Vescimonas fastidiosa
KEGG pathway vfa00680
Organism: Vescimonas fastidiosa (Prokaryotes > Bacteria > Clostridia > Vescimonas)
The steps and any description are KEGG's general ones. This genome's genes are matched to them by orthology.
Class: Metabolism > Energy metabolism

[Serine biosynthesis, glycerate-3P => serine (module M00020, partly present)]
Step 1: 3-Phospho-D-glycerate => 3-Phosphonooxypyruvate. 3-Phospho-D-glycerate + NAD+ <=> 3-Phosphonooxypyruvate + NADH + H+ (R01513, EC 1.1.1.95). Catalysed by D-3-phosphoglycerate dehydrogenase / 2-oxoglutarate reductase: serA (MM35RIKEN_10710).
Step 2: 3-Phosphonooxypyruvate => O-Phospho-L-serine. O-Phospho-L-serine + 2-Oxoglutarate <=> 3-Phosphonooxypyruvate + L-Glutamate (R04173, EC 2.6.1.52). Catalysed by phosphoserine aminotransferase: MM35RIKEN_10700.
Step 3: O-Phospho-L-serine => L-Serine. Reaction R00582. No gene is listed for this step.

[Formaldehyde assimilation, ribulose monophosphate pathway (module M00345, partly present)]
Step 1: D-Ribulose 5-phosphate + Formaldehyde => D-arabino-Hex-3-ulose 6-phosphate. Reaction R05338. No gene is listed for this step.
Step 2: D-arabino-Hex-3-ulose 6-phosphate => D-Fructose 6-phosphate. Reaction R05339. No gene is listed for this step.
Step 3: D-Fructose 6-phosphate => D-Fructose 1,6-bisphosphate. ATP + D-Fructose 6-phosphate <=> ADP + D-Fructose 1,6-bisphosphate (R00756, EC 2.7.1.11). Catalysed by 6-phosphofructokinase 1: pfkA (MM35RIKEN_10430); ATP-dependent phosphofructokinase / diphosphate-dependent phosphofructokinase: pfp (MM35RIKEN_06430).
Step 4: D-Fructose 1,6-bisphosphate <=> D-Glyceraldehyde 3-phosphate. D-Fructose 1,6-bisphosphate <=> Glycerone phosphate + D-Glyceraldehyde 3-phosphate (R01068, EC 4.1.2.13). Catalysed by fructose-bisphosphate aldolase, class II: fba (MM35RIKEN_06420).

[Further reactions]
  Glycine => L-Serine. 5,10-Methylenetetrahydrofolate + Glycine + H2O <=> Tetrahydrofolate + L-Serine (R00945, EC 2.1.2.1). Catalysed by glycine hydroxymethyltransferase: glyA (MM35RIKEN_12460).
  L-Serine => 5,10-Methylenetetrahydromethanopterin. L-Serine + 5,6,7,8-Tetrahydromethanopterin <=> 5,10-Methylenetetrahydromethanopterin + Glycine + H2O (R09099, EC 2.1.2.1). Catalysed by glycine hydroxymethyltransferase: glyA.
  2-Phospho-D-glycerate <=> 3-Phospho-D-glycerate (R01518, EC 5.4.2.12). Catalysed by 2,3-bisphosphoglycerate-independent phosphoglycerate mutase: gpmI (MM35RIKEN_13570).
